Pentose phosphate pathway in Vibrio nigripulchritudo

Class: Carbohydrate degradation. Proteins placed by automatic annotation (unreviewed entries).

Sub-pathway: D-ribose 5-phosphate from D-ribulose 5-phosphate (non-oxidative stage)
Step 1 of 1: ribose-5-phosphate isomerase (EC 5.3.1.6). Genes: rpiA (VIBNI_A0093, U4K1A8), rpiA (VIBNI_A1503, U4KBB6)
  aldehydo-D-ribose 5-phosphate = D-ribulose 5-phosphate [RHEA:14657]

Sub-pathway: D-glyceraldehyde 3-phosphate and beta-D-fructose 6-phosphate from D-ribose 5-phosphate and D-xylulose 5-phosphate (non-oxidative stage)
Step 2 of 3: transaldolase (EC 2.2.1.2). Genes: talB (VIBNI_B1016, U4K689)
  D-sedoheptulose 7-phosphate + D-glyceraldehyde 3-phosphate = D-erythrose 4-phosphate + beta-D-fructose 6-phosphate [RHEA:17053]

Sub-pathway: D-ribulose 5-phosphate from D-glucose 6-phosphate (oxidative stage)
Step 1 of 3: glucose-6-phosphate dehydrogenase (NADP(+)) (EC 1.1.1.49); glucose-6-phosphate dehydrogenase [NAD(P)(+)] (EC 1.1.1.363). Genes: zwf (VIBNI_B1828, U4KEI2)
  D-glucose 6-phosphate + NADP(+) = 6-phospho-D-glucono-1,5-lactone + NADPH + H(+) [RHEA:15841]
Step 2 of 3: 6-phosphogluconolactonase (EC 3.1.1.31). Genes: pgl (VIBNI_B1827, U4KIZ7)
  6-phospho-D-glucono-1,5-lactone + H2O = 6-phospho-D-gluconate + H(+) [RHEA:12556]
Step 3 of 3: phosphogluconate dehydrogenase (NADP(+)-dependent, decarboxylating) (EC 1.1.1.44). Genes: gnd (VIBNI_B0963, U4KGX4), gnd (VIBNI_B1826, U4KHU0)
  6-phospho-D-gluconate + NADP(+) = D-ribulose 5-phosphate + CO2 + NADPH [RHEA:10116]
